Organism: Zonotrichia albicollis. Proteins placed by automatic annotation (unreviewed entries).

Sub-pathway: AMP from 3',5'-cyclic AMP
Step 1 of 1: 3',5'-cyclic-AMP phosphodiesterase (EC 3.1.4.53). Genes: PDE4D (A0A8D2MYI8), PDE8B (A0A8D2NC73), PDE4B (A0A8D2QDI6)
  3',5'-cyclic AMP + H2O = AMP + H(+) [RHEA:25277]

Not placed at a step:
Other members. Genes: PDE8A (A0A8D2M184), PDE8B (A0A8D2NEF0)

Pathway: 3',5'-cyclic AMP degradation (purine metabolism) in Zonotrichia albicollis.
